Kaistella sp. 97-N-M2

Carbohydrate-active enzymes of this genome, by CAZy family (locus or protein name [GenBank protein]).
Taxonomy ID: 2908645
Lineage: cellular organisms; Bacteria; Pseudomonadati; FCB group; Bacteroidota/Chlorobiota group; Bacteroidota; Flavobacteriia; Flavobacteriales; Weeksellaceae; Chryseobacterium group; Kaistella; unclassified Kaistella
Glycoside Hydrolases (GH) in 36 proteins; GlycosylTransferases (GT) in 66 proteins; Polysaccharide Lyases (PL) in 2 proteins; Carbohydrate Esterases (CE) in 5 proteins; Carbohydrate-Binding Modules (CBM) in 9 proteins

GH1
  L0B70_11120 [UJF29381.1]
GH3
  L0B70_12205 (BglX) [UJF29584.1]
  L0B70_06880 [UJF28601.1]
  L0B70_00790 (BglX) [UJF29965.1]
GH5
  L0B70_12260 [UJF29595.1]
  L0B70_12210 [UJF29585.1]
  L0B70_03590 [UJF30485.1]
GH13
  L0B70_09810 [UJF29133.1]
  L0B70_01470 [UJF30092.1]
  L0B70_09455 [UJF29068.1]
  L0B70_03245 [UJF30417.1]
  L0B70_04040 [UJF30571.1]
  L0B70_02425 [UJF30273.1]
GH16
  L0B70_12865 [UJF29712.1]
GH25
  L0B70_08400 [UJF28883.1]
GH26
  L0B70_12230 [UJF29589.1]
GH27
  L0B70_12255 [UJF29594.1]
GH28
  L0B70_09025 [UJF28992.1]
  L0B70_08970 [UJF28981.1]
GH30
  L0B70_12870 [UJF29713.1]
  L0B70_12860 [UJF29711.1]
GH43+CBM32
  L0B70_09355 [UJF29049.1]
GH73+CBM50+CBM50
  L0B70_02725 [UJF30319.1]
GH92
  L0B70_04340 [UJF30621.1]
GH97
  L0B70_09450 [UJF29067.1]
GH105
  L0B70_09010 [UJF28989.1]
  L0B70_07815 [UJF28775.1]
GH130
  L0B70_12220 [UJF29587.1]
GH144
  L0B70_00800 [UJF29967.1]
GH163
  L0B70_04135 [UJF30588.1]
GH171
  L0B70_01805 [UJF31094.1]
GHnc
  L0B70_12640 [UJF29669.1]
  L0B70_03935 [UJF30551.1]
GT2
  L0B70_08015 [UJF28812.1]
  L0B70_09785 [UJF29129.1]
  L0B70_04525 [UJF30657.1]
  L0B70_04125 [UJF30586.1]
  L0B70_10150 [UJF29199.1]
  L0B70_09795 [UJF29130.1]
  L0B70_09865 [UJF29144.1]
  L0B70_09840 [UJF29139.1]
  L0B70_09880 [UJF29147.1]
  L0B70_06975 [UJF28620.1]
  L0B70_04530 [UJF30658.1]
  L0B70_01250 [UJF31093.1]
  L0B70_01915 [UJF30177.1]
  L0B70_00935 [UJF29993.1]
  L0B70_04535 [UJF30659.1]
  L0B70_07835 [UJF28778.1]
  L0B70_04510 [UJF30654.1]
  L0B70_04270 [UJF30609.1]
  L0B70_00930 [UJF29992.1]
  L0B70_00055 [UJF29821.1]
  L0B70_07785 [UJF28769.1]
  L0B70_07790 [UJF28770.1]
  L0B70_08020 [UJF28813.1]
  L0B70_04515 [UJF30655.1]
  L0B70_03010 (fragment) [UJF30372.1]
  L0B70_04960 [UJF30739.1]
GT4
  L0B70_08010 [UJF28811.1]
  L0B70_07845 [UJF28780.1]
  L0B70_03025 [UJF30375.1]
  L0B70_07810 [UJF28774.1]
  L0B70_10370 [UJF29241.1]
  L0B70_06875 (BshA) [UJF28600.1]
  L0B70_03020 (fragment) [UJF30374.1]
  L0B70_07805 [UJF28773.1]
  L0B70_04555 [UJF30663.1]
  L0B70_06485 (fragment) [UJF31020.1]
  L0B70_09855 [UJF29142.1]
  L0B70_05460 [UJF30827.1]
  L0B70_07795 [UJF28771.1]
  L0B70_07825 [UJF28777.1]
  L0B70_09835 (fragment) [UJF29138.1]
  L0B70_03015 [UJF30373.1]
  L0B70_04545 [UJF30661.1]
  L0B70_01115 [UJF30025.1]
  L0B70_07820 [UJF28776.1]
  L0B70_11110 [UJF29379.1]
  L0B70_11060 [UJF29369.1]
GT5
  L0B70_09655 [UJF29103.1]
  L0B70_08865 (fragment) [UJF28964.1]
GT8
  L0B70_09875 [UJF29146.1]
  L0B70_09870 [UJF29145.1]
GT19
  L0B70_03535 (LpxB) [UJF30475.1]
GT28
  L0B70_05325 (MurG) [UJF30803.1]
GT32
  L0B70_10365 (fragment) [UJF29240.1]
  L0B70_01475 [UJF30093.1]
GT35
  L0B70_01330 (GlgP) [UJF30064.1]
GT51
  L0B70_05785 [UJF30887.1]
  L0B70_01230 (MtgA) [UJF30047.1]
GT119
  L0B70_05860 (RodA) [UJF30902.1]
  L0B70_05320 [UJF30802.1]
GT122
  L0B70_09845 [UJF29140.1]
  L0B70_06775 [UJF31071.1]
GTnc
  L0B70_07840 [UJF28779.1]
  L0B70_03005 [UJF30371.1]
  L0B70_07775 [UJF28767.1]
  L0B70_01820 [UJF30159.1]
PL1
  L0B70_08985 [UJF28984.1]
PL1+CBM77
  L0B70_08995 [UJF28986.1]
CE8
  L0B70_09015 [UJF28990.1]
CE11
  L0B70_08115 [UJF28831.1]
CE12
  L0B70_09020 [UJF28991.1]
CE14
  L0B70_06835 (Bshb1) [UJF31083.1]
CE20
  L0B70_12200 [UJF29583.1]
CBM20+CBM20+GH77
  L0B70_07405 [UJF28700.1]
CBM48+GH13
  L0B70_09650 (GlgB) [UJF29102.1]
CBM50+CBM50+CBM50
  L0B70_04435 [UJF30639.1]
CBM98+CBM48+GH13
  L0B70_02015 [UJF30197.1]
CBMnc
  L0B70_08990 [UJF28985.1]